Organism: Triticum turgidum
Source: MapMan bin assignment (PLAZA 5.0)

UDP-N-acetylglucosamine O-acyltransferase (2):
TRITD3Av1G186620 TRITD3Bv1G169410

UDP-3-O-acyl N-acetylglucosamine deacetylase (2):
TRITD4Av1G025040, TRITD4Bv1G145040

Synthase (2):
TRITD3Bv1G171670, TRITD3Av1G188560

Tetra-acyl-disaccharide kinase (2):
TRITD2Av1G140680, TRITD2Bv1G131430

3-deoxy-D-manno-octulosonic acid (Kdo) transferase (2):
TRITD3Bv1G208640, TRITD3Av1G221200

MapMan bin: Lipid metabolism > lipid A biosynthesis
Identifier: 5.6
Parent bin: Lipid metabolism
Child terms with annotated genes: Lipid metabolism > lipid A biosynthesis > UDP-N-acetylglucosamine O-acyltransferase (LpxA) (2); Lipid metabolism > lipid A biosynthesis > UDP-3-O-acyl N-acetylglucosamine deacetylase (LpxC) (2); Lipid metabolism > lipid A biosynthesis > lipid-A-disaccharide synthase (LpxB) (2); Lipid metabolism > lipid A biosynthesis > tetra-acyl-disaccharide kinase (LpxK) (2); Lipid metabolism > lipid A biosynthesis > 3-deoxy-D-manno-octulosonic acid (Kdo) transferase (KdtA) (2)
